GDP-L-fucose biosynthesis via de novo pathway in Bombus impatiens

Class: Nucleotide-sugar biosynthesis. Proteins placed by automatic annotation (unreviewed entries).

Other members. Genes: LOC100741767 (A0A6P3DQA4), LOC100746636 (A0A6P3DXQ5)
